Organism: Oryza sativa Japonica Group
Source: MapMan bin assignment (MapMan store resource 541)

Plastidial oxoene reductase (7):
- LOC4347495 (chloroplast envelope quinone oxidoreductase homolog)
- LOC4347491 (chloroplast envelope quinone oxidoreductase homolog)
- LOC107276584 (quinone-oxidoreductase QR1, chloroplastic)
- LOC4335599 (chloroplast envelope quinone oxidoreductase homolog)
- LOC4335574 (quinone-oxidoreductase QR1, chloroplastic)
- LOC4335575 (chloroplast envelope quinone oxidoreductase homolog)
- LOC4347496 (chloroplast envelope quinone oxidoreductase homolog)

Plastidial alkenal/alkenone oxidoreductase (1):
LOC4345439

MapMan bin: Redox homeostasis > reactive carbonyl scavenging > oxylipin carbonyl degradation
Identifier: 10.7.1
Parent bin: Redox homeostasis > reactive carbonyl scavenging
Child terms with annotated genes: Redox homeostasis > reactive carbonyl scavenging > oxylipin carbonyl degradation > plastidial oxoene reductase (ceQORH) (7); Redox homeostasis > reactive carbonyl scavenging > oxylipin carbonyl degradation > plastidial alkenal/alkenone oxidoreductase (AOR) (1)
